IMP biosynthesis via salvage pathway in Neorhizobium galegae bv. orientalis str. HAMBI 540

Class: Purine metabolism. Proteins placed by automatic annotation (unreviewed entries).

Sub-pathway: IMP from hypoxanthine
Step 1 of 1: hypoxanthine phosphoribosyltransferase (EC 2.4.2.8). Genes: RG540_CH35950 (A0A068SU62)
  IMP + diphosphate = hypoxanthine + 5-phospho-alpha-D-ribose 1-diphosphate [RHEA:17973]
  GMP + diphosphate = guanine + 5-phospho-alpha-D-ribose 1-diphosphate [RHEA:25424]
